One subsystem of AGORA2 Citrobacter amalonaticus FDAARGOS 122, a genome-scale metabolic model of Citrobacter amalonaticus FDAARGOS 122, version 2.01: 4 reactions and 3 genes.

1. Dimethylallyltranstransferase, EC 2.5.1.1
   Dimethylallyl diphosphate + Isopentenyl diphosphate → Geranyl diphosphate + Diphosphate  (cytosol)
   Genes: Citrobacter_amalonaticus_FDAARGOS_122__.RAST.CDS.2250 and unknown genes and Citrobacter_amalonaticus_FDAARGOS_122__.RAST.CDS.2878

2. Geranyltranstransferase, EC 2.5.1.10
   Geranyl diphosphate + Isopentenyl diphosphate → Farnesyl diphosphate + Diphosphate  (cytosol)
   Genes: Citrobacter_amalonaticus_FDAARGOS_122__.RAST.CDS.2250 and unknown genes and Citrobacter_amalonaticus_FDAARGOS_122__.RAST.CDS.2878

3. Farnesyltranstransferase, EC 2.5.1.29
   Farnesyl diphosphate + Isopentenyl diphosphate → 2-trans,6-trans,10-trans-geranylgeranyl diphosphate(3-) + Diphosphate  (cytosol)
   Genes: Citrobacter_amalonaticus_FDAARGOS_122__.RAST.CDS.2250

4. Farnesyltranstransferase (Trans, Trans, Cis-Geranylgeranyl Diphosphate-Generating), EC 2.5.1.-
   Farnesyl diphosphate + Isopentenyl diphosphate → Diphosphate + trans,trans,cis-Geranylgeranyl diphosphate  (cytosol)
   Genes: Citrobacter_amalonaticus_FDAARGOS_122__.RAST.CDS.2669

Genes: Citrobacter_amalonaticus_FDAARGOS_122__.RAST.CDS.2250, Citrobacter_amalonaticus_FDAARGOS_122__.RAST.CDS.2878, Citrobacter_amalonaticus_FDAARGOS_122__.RAST.CDS.2669

Subsystem: Cholesterol metabolism